(R)-pantothenate biosynthesis in Sphingomonas aerophila

Class: Cofactor biosynthesis. Proteins placed by automatic annotation (unreviewed entries).

Sub-pathway: (R)-pantoate from 3-methyl-2-oxobutanoate
Step 1 of 2: 3-methyl-2-oxobutanoate hydroxymethyltransferase (EC 2.1.2.11). Genes: panB (FHS94_001662, A0A7W9BCX7)
  (6R)-5,10-methylene-5,6,7,8-tetrahydrofolate + 3-methyl-2-oxobutanoate + H2O = 2-dehydropantoate + (6S)-5,6,7,8-tetrahydrofolate [RHEA:11824]

Sub-pathway: (R)-pantothenate from (R)-pantoate and beta-alanine
Step 1 of 1: pantoate--beta-alanine ligase (AMP-forming) (EC 6.3.2.1). Genes: panC (FHS94_000219, A0A7W9BA31)
  (R)-pantoate + beta-alanine + ATP = (R)-pantothenate + AMP + diphosphate + H(+) [RHEA:10912]
